Cellular respiration > oxidative phosphorylation > cytochrome c > CCM cytochrome c maturation system (system I) > CcmABC complex > component CcmC
Secale cereale, MapMan bin assignment (PLAZA 5.0)

Identifier: 2.4.4.2.1.3
Parent bin: Cellular respiration > oxidative phosphorylation > cytochrome c > CCM cytochrome c maturation system (system I) > CcmABC complex

Genes assigned to this bin (8):
- GWHGASIY005480
- GWHGASIY014546
- GWHGASIY014932
- GWHGASIY019739
- GWHGASIY025085
- GWHGASIY036599
- GWHGASIY042013
- GWHGASIY043010
